Porphyrin metabolism - Allorhizobium ampelinum
KEGG pathway avi00860
Organism: Allorhizobium ampelinum (Prokaryotes > Bacteria > Alphaproteobacteria > Allorhizobium)
Derived from the reference map by orthology, which does not show that the pathway is active here.
Class: Metabolism > Metabolism of cofactors and vitamins

Porphyrins are a group of chemical compounds with the backbone ring structure consisting of four linked pyrrole units. Metal complexes of porphyrins, as well as those of corrinoids with the one-carbon shorter ring structure, play important biological roles. They include iron-containing heme, magnesium-containing chlorophyll, nickel-containing coenzyme F430 and cobalt-containing cobamide (such as vitamin B12 coenzyme) as shown in this map.

Cobalamin biosynthesis, anaerobic, uroporphyrinogen III => sirohydrochlorin => cobyrinate a,c-diamide (module M00924, partly present):
1. Uroporphyrinogen III => Precorrin 2. 2 S-Adenosyl-L-methionine + Uroporphyrinogen III <=> 2 S-Adenosyl-L-homocysteine + Precorrin 2 (R03194, EC 2.1.1.107). Catalysed by uroporphyrin-III C-methyltransferase / precorrin-2 dehydrogenase / sirohydrochlorin ferrochelatase: cysG (Avi_2146), cysG (Avi_5891); uroporphyrin-III C-methyltransferase: cobA (Avi_2624).
2. Precorrin 2 => Sirohydrochlorin. Precorrin 2 + NAD+ <=> Sirohydrochlorin + NADH + H+ (R03947, EC 1.3.1.76). Catalysed by uroporphyrin-III C-methyltransferase / precorrin-2 dehydrogenase / sirohydrochlorin ferrochelatase: cysG.
3. Sirohydrochlorin => Cobalt-sirohydrochlorin. Sirohydrochlorin + Cobalt ion <=> Cobalt-sirohydrochlorin + 2 H+ (R05807, EC 4.99.1.3). Catalysed by sirohydrochlorin cobaltochelatase: Avi_2641.
4. Cobalt-sirohydrochlorin => Cobalt-factor III. Cobalt-sirohydrochlorin + S-Adenosyl-L-methionine <=> Cobalt-factor III + S-Adenosyl-L-homocysteine (R05808, EC 2.1.1.151). Catalysed by precorrin-2/cobalt-factor-2 C20-methyltransferase: cobI (Avi_2637).
5. Cobalt-factor III => Cobalt-precorrin 4. S-Adenosyl-L-methionine + Cobalt-factor III + Reduced acceptor <=> S-Adenosyl-L-homocysteine + Cobalt-precorrin 4 + Acceptor (R11580, EC 2.1.1.272). Catalysed by cobalt-precorrin 5A hydrolase / cobalt-factor III methyltransferase / precorrin-3B C17-methyltransferase: cobJ (Avi_2636).
6. Cobalt-precorrin 4 => Cobalt-precorrin 5A. Cobalt-precorrin 4 + S-Adenosyl-L-methionine <=> Cobalt-precorrin 5A + S-Adenosyl-L-homocysteine (R05810, EC 2.1.1.271). Catalysed by precorrin-4/cobalt-precorrin-4 C11-methyltransferase: cobM (Avi_2635).
7. Cobalt-precorrin 5A => Cobalt-precorrin 5B. Cobalt-precorrin 5A + H2O <=> Cobalt-precorrin 5B + Acetaldehyde (R07772, EC 3.7.1.12). Catalysed by cobalt-precorrin 5A hydrolase / cobalt-factor III methyltransferase / precorrin-3B C17-methyltransferase: cobJ.
8. Cobalt-precorrin 5B => Cobalt-precorrin 6. Cobalt-precorrin 5B + S-Adenosyl-L-methionine <=> Cobalt-precorrin 6 + S-Adenosyl-L-homocysteine (R07773, EC 2.1.1.195). Catalysed by cobalt-precorrin-5B (C1)-methyltransferase: cbiD (Avi_2627).
9. Cobalt-precorrin 6 => Cobalt-dihydro-precorrin 6. Cobalt-precorrin 6 + NADH + H+ <=> Cobalt-dihydro-precorrin 6 + NAD+ (R05812, EC 1.3.1.106). Catalysed by precorrin-6A/cobalt-precorrin-6A reductase: cobK (Avi_2628).
10. Cobalt-dihydro-precorrin 6 => Cobalt-precorrin 7. Cobalt-dihydro-precorrin 6 + S-Adenosyl-L-methionine <=> Cobalt-precorrin 7 + S-Adenosyl-L-homocysteine + CO2 (R07774, EC 2.1.1.196). Catalysed by precorrin-6B C5,15-methyltransferase / cobalt-precorrin-6B C5,C15-methyltransferase: cobL (Avi_2638).
11. Cobalt-precorrin 7 => Cobalt-precorrin 8. Cobalt-precorrin 7 + S-Adenosyl-L-methionine <=> Cobalt-precorrin 8 + S-Adenosyl-L-homocysteine (R07775, EC 2.1.1.289). Catalysed by precorrin-6B C5,15-methyltransferase / cobalt-precorrin-6B C5,C15-methyltransferase: cobL.
12. Cobalt-precorrin 8 <=> Cobyrinate (R05814, EC 5.4.99.60). Catalysed by precorrin-8X/cobalt-precorrin-8 methylmutase: cobH (Avi_2639).
13. Cobyrinate => Cob(II)yrinate a,c diamide. Cobyrinate + 2 L-Glutamine + 2 ATP + 2 H2O <=> Cob(II)yrinate a,c diamide + 2 L-Glutamate + 2 ADP + 2 Orthophosphate (R05815, EC 6.3.5.11). Catalysed by cobyrinic acid a,c-diamide synthase: cobB (Avi_2623).

Heme biosynthesis, plants and bacteria, glutamate => heme (module M00121, partly present):
1. L-Glutamate => L-Glutamyl-tRNA(Glu). tRNA(Glu) + L-Glutamate + ATP <=> L-Glutamyl-tRNA(Glu) + Diphosphate + AMP (R05578, EC 6.1.1.17). Catalysed by glutamyl-tRNA synthetase: gltX (Avi_3858).
2. L-Glutamyl-tRNA(Glu) => (S)-4-Amino-5-oxopentanoate. Reaction R04109. No gene is listed for this step.
3. (S)-4-Amino-5-oxopentanoate => 5-Aminolevulinate. 5-Aminolevulinate <=> (S)-4-Amino-5-oxopentanoate (R02272, EC 5.4.3.8). Catalysed by glutamate-1-semialdehyde 2,1-aminomutase: Avi_0508, atrB (Avi_5231).
4. 5-Aminolevulinate => Porphobilinogen. 2 5-Aminolevulinate <=> Porphobilinogen + 2 H2O (R00036, EC 4.2.1.24). Catalysed by porphobilinogen synthase: hemB (Avi_1603).
5. Porphobilinogen => Hydroxymethylbilane. 4 Porphobilinogen + H2O <=> Hydroxymethylbilane + 4 Ammonia (R00084, EC 2.5.1.61). Catalysed by hydroxymethylbilane synthase: hemC (Avi_4145).
6. Hydroxymethylbilane => Uroporphyrinogen III. Hydroxymethylbilane <=> Uroporphyrinogen III + H2O (R03165, EC 4.2.1.75). Catalysed by uroporphyrinogen-III synthase: Avi_4146.
7. Uroporphyrinogen III => Coproporphyrinogen III. Uroporphyrinogen III <=> Coproporphyrinogen III + 4 CO2 (R03197, EC 4.1.1.37). Catalysed by uroporphyrinogen decarboxylase: hemE (Avi_4393).
8. Coproporphyrinogen III => Protoporphyrinogen IX. Coproporphyrinogen III + Oxygen <=> Protoporphyrinogen IX + 2 CO2 + 2 H2O (R03220, EC 1.3.3.3). Catalysed by coproporphyrinogen III oxidase: hemF (Avi_3221). Alternatively: Coproporphyrinogen III + 2 S-Adenosyl-L-methionine <=> Protoporphyrinogen IX + 2 CO2 + 2 L-Methionine + 2 5'-Deoxyadenosine (R06895, EC 1.3.98.3). Catalysed by oxygen-independent coproporphyrinogen III oxidase: hemN (Avi_2028).
9. Protoporphyrinogen IX => Protoporphyrin. Protoporphyrinogen IX + 3 Acceptor <=> Protoporphyrin + 3 Reduced acceptor (R12605, EC 1.3.99.-). Catalysed by protoporphyrinogen IX oxidase: Avi_4392.
10. Protoporphyrin => Heme. Protoporphyrin + Fe2+ <=> Heme + 2 H+ (R00310, EC 4.98.1.1). Catalysed by protoporphyrin/coproporphyrin ferrochelatase: hemH (Avi_3712).

Cobalamin biosynthesis, cobyrinate a,c-diamide => cobalamin (module M00122, partly present):
1. Cob(II)yrinate a,c diamide => Adenosyl cobyrinate a,c diamide. 2 ATP + 2 Cob(II)yrinate a,c diamide + [Reduced NADPH---hemoprotein reductase] <=> 2 Triphosphate + 2 Adenosyl cobyrinate a,c diamide + [Oxidized NADPH---hemoprotein reductase] (R12184, EC 2.5.1.17). Catalysed by cob(I)alamin adenosyltransferase: Avi_4008; cob(I)alamin adenosyltransferase: cobO (Avi_2646).
2. Adenosyl cobyrinate a,c diamide => Adenosyl cobyrinate hexaamide. Adenosyl cobyrinate a,c diamide + 4 L-Glutamine + 4 ATP + 4 H2O <=> Adenosyl cobyrinate hexaamide + 4 L-Glutamate + 4 Orthophosphate + 4 ADP (R05225, EC 6.3.5.10). Catalysed by adenosylcobyric acid synthase: cbiP (Avi_2571).
3. Adenosyl cobyrinate hexaamide => Adenosyl cobinamide. ATP + Adenosyl cobyrinate hexaamide + (R)-1-Aminopropan-2-ol <=> ADP + Orthophosphate + Adenosyl cobinamide (R07302, EC 6.3.1.10). Catalysed by cobalamin biosynthesis protein CobC: cobC (Avi_2622); adenosylcobinamide-phosphate synthase: cobD (Avi_2621).
4. Adenosyl cobinamide => Adenosyl cobinamide phosphate. Adenosyl cobinamide + ATP <=> Adenosyl cobinamide phosphate + ADP (R05221, EC 2.7.1.156). Catalysed by adenosylcobinamide kinase / adenosylcobinamide-phosphate guanylyltransferase: cobU (Avi_2650). Alternatively: Adenosyl cobinamide + GTP <=> Adenosyl cobinamide phosphate + GDP (R06558, EC 2.7.1.156). Catalysed by adenosylcobinamide kinase / adenosylcobinamide-phosphate guanylyltransferase: cobU.
* Alternative to steps 3-4: Adenosyl cobyrinate hexaamide => Adenosyl cobinamide phosphate. Adenosyl cobyrinate hexaamide + D-1-Aminopropan-2-ol O-phosphate + ATP <=> Adenosyl cobinamide phosphate + ADP + Orthophosphate (R06529, EC 6.3.1.10). Catalysed by cobalamin biosynthesis protein CobC: cobC; adenosylcobinamide-phosphate synthase: cobD.
5. Adenosyl cobinamide phosphate => Adenosine-GDP-cobinamide. Adenosyl cobinamide phosphate + GTP <=> Adenosine-GDP-cobinamide + Diphosphate (R05222, EC 2.7.7.62). Catalysed by adenosylcobinamide kinase / adenosylcobinamide-phosphate guanylyltransferase: cobU.
6. New starting compound: Dimethylbenzimidazole => N1-(5-Phospho-alpha-D-ribosyl)-5,6-dimethylbenzimidazole. Nicotinate D-ribonucleotide + Dimethylbenzimidazole <=> Nicotinate + N1-(5-Phospho-alpha-D-ribosyl)-5,6-dimethylbenzimidazole + H+ (R04148, EC 2.4.2.21). Catalysed by nicotinate-nucleotide--dimethylbenzimidazole phosphoribosyltransferase: Avi_2018.
7. N1-(5-Phospho-alpha-D-ribosyl)-5,6-dimethylbenzimidazole => alpha-Ribazole. Reaction R04594. No gene is listed for this step.
8. Adenosine-GDP-cobinamide + alpha-Ribazole => Cobamide coenzyme. Cobamide coenzyme + GMP <=> Adenosine-GDP-cobinamide + alpha-Ribazole (R05223, EC 2.7.8.26). Catalysed by adenosylcobinamide-GDP ribazoletransferase: Avi_2016.

Cobalamin biosynthesis, aerobic, uroporphyrinogen III => precorrin 2 => cobyrinate a,c-diamide (module M00925, partly present):
1. Uroporphyrinogen III => Precorrin 2. Reaction R03194 (cysG, cobA), as in step 1 of module M00924.
2. Precorrin 2 => Precorrin 3A. S-Adenosyl-L-methionine + Precorrin 2 <=> S-Adenosyl-L-homocysteine + Precorrin 3A + H+ (R03948, EC 2.1.1.130). Catalysed by precorrin-2/cobalt-factor-2 C20-methyltransferase: cobI.
3. Precorrin 3A => Precorrin 3B. Reaction R05217. No gene is listed for this step.
4. Precorrin 3B => Precorrin 4. S-Adenosyl-L-methionine + Precorrin 3B <=> S-Adenosyl-L-homocysteine + Precorrin 4 (R05180, EC 2.1.1.131). Catalysed by cobalt-precorrin 5A hydrolase / cobalt-factor III methyltransferase / precorrin-3B C17-methyltransferase: cobJ.
5. Precorrin 4 => Precorrin 5. S-Adenosyl-L-methionine + Precorrin 4 <=> S-Adenosyl-L-homocysteine + Precorrin 5 (R05181, EC 2.1.1.133). Catalysed by precorrin-4/cobalt-precorrin-4 C11-methyltransferase: cobM.
6. Precorrin 5 => Precorrin 6X. Reaction R05219. No gene is listed for this step.
7. Precorrin 6X => Precorrin 6Y. Precorrin 6Y + NADP+ <=> Precorrin 6X + NADPH + H+ (R05150, EC 1.3.1.54). Catalysed by precorrin-6A/cobalt-precorrin-6A reductase: cobK.
8. Precorrin 6Y => Precorrin 8X. 2 S-Adenosyl-L-methionine + Precorrin 6Y <=> 2 S-Adenosyl-L-homocysteine + Precorrin 8X + CO2 (R05149, EC 2.1.1.132). Catalysed by precorrin-6B C5,15-methyltransferase / cobalt-precorrin-6B C5,C15-methyltransferase: cobL.
9. Precorrin 8X <=> Hydrogenobyrinate (R05177, EC 5.4.99.61). Catalysed by precorrin-8X/cobalt-precorrin-8 methylmutase: cobH.
10. Hydrogenobyrinate => Hydrogenobyrinate a,c diamide. Hydrogenobyrinate + 2 L-Glutamine + 2 ATP + 2 H2O <=> Hydrogenobyrinate a,c diamide + 2 Orthophosphate + 2 L-Glutamate + 2 ADP (R05224, EC 6.3.5.9). Catalysed by cobyrinic acid a,c-diamide synthase: cobB.
11. Hydrogenobyrinate a,c diamide => Cob(II)yrinate a,c diamide. Hydrogenobyrinate a,c diamide + Cobalt ion + ATP + H2O <=> Cob(II)yrinate a,c diamide + Orthophosphate + ADP + H+ (R05227, EC 6.6.1.2). Catalysed by cobaltochelatase CobN: cobN (Avi_2647); cobaltochelatase CobS: cobS (Avi_4046); cobaltochelatase CobT: cobT (Avi_4045).

Further reactions:
* Coproporphyrin III => Fe-coproporphyrin III. Fe-coproporphyrin III + 2 H+ <=> Coproporphyrin III + Fe2+ (R11329, EC 4.99.1.9). Catalysed by protoporphyrin/coproporphyrin ferrochelatase: hemH.
* Glycine => 5-Aminolevulinate. Succinyl-CoA + Glycine <=> 5-Aminolevulinate + CoA + CO2 (R00830, EC 2.3.1.37). Catalysed by 5-aminolevulinate synthase: hemA (Avi_4085).
* Sirohydrochlorin => Siroheme. Siroheme + 2 H+ <=> Fe2+ + Sirohydrochlorin (R02864, EC 4.99.1.4). Catalysed by uroporphyrin-III C-methyltransferase / precorrin-2 dehydrogenase / sirohydrochlorin ferrochelatase: cysG.
* Cob(II)yrinate a,c diamide => Cob(I)yrinate a,c diamide. 2 Cob(II)yrinate a,c diamide + Reduced FMN <=> 2 Cob(I)yrinate a,c diamide + FMN + 2 H+ (R05218, EC 1.16.8.-). Catalysed by cob(II)yrinic acid a,c-diamide reductase: Avi_2423.
* Cob(I)yrinate a,c diamide => Adenosyl cobyrinate a,c diamide. Cob(I)yrinate a,c diamide + ATP <=> Adenosyl cobyrinate a,c diamide + Triphosphate (R05220, EC 2.5.1.17). Catalysed by cob(I)alamin adenosyltransferase: Avi_4008; cob(I)alamin adenosyltransferase: cobO.
* Uroporphyrinogen I => Coproporphyrinogen I. Uroporphyrinogen I <=> Coproporphyrinogen I + 4 CO2 (R04972, EC 4.1.1.37). Catalysed by uroporphyrinogen decarboxylase: hemE.
* Fe2+ => Fe3+. Oxygen + 4 Fe2+ + 4 H+ <=> 4 Fe3+ + 2 H2O (R00078, EC 1.16.3.1). Catalysed by bacterioferritin: bfr (Avi_4273).
* Heme => Heme O. Heme + H2O + trans,trans-Farnesyl diphosphate <=> Heme O + Diphosphate (R07411, EC 2.5.1.141). Catalysed by heme o synthase: cyoE (Avi_1042).
* Heme O => Heme A. Heme O + H2O + 2 Acceptor <=> Heme A + 2 Reduced acceptor (R07412, EC 1.17.99.9). Catalysed by heme a synthase: cox15 (Avi_1670).
* Heme => Biliverdin-IX-delta + Fe2+. Heme + 3 Reduced acceptor + 3 Oxygen <=> Biliverdin-IX-delta + CO + Fe2+ + 3 Acceptor + 3 H2O (R11816, EC 1.14.99.58). Catalysed by heme oxygenase (biliverdin-IX-beta and delta-forming): Avi_3284.
* Heme => Biliverdin-IX-beta + Fe2+. Heme + 3 Reduced acceptor + 3 Oxygen <=> Biliverdin-IX-beta + CO + Fe2+ + 3 Acceptor + 3 H2O (R11817, EC 1.14.99.58). Catalysed by heme oxygenase (biliverdin-IX-beta and delta-forming): Avi_3284.
* Cob(I)alamin => Cobamide coenzyme. ATP + Cob(I)alamin <=> Triphosphate + Cobamide coenzyme (R01492, EC 2.5.1.17). Catalysed by cob(I)alamin adenosyltransferase: Avi_4008; cob(I)alamin adenosyltransferase: cobO.
* Cobinamide => Adenosyl cobinamide. ATP + Cobinamide <=> Triphosphate + Adenosyl cobinamide (R07268, EC 2.5.1.17). Catalysed by cob(I)alamin adenosyltransferase: Avi_4008; cob(I)alamin adenosyltransferase: cobO.
